# Phosphatidylinositol signaling system - Lepeophtheirus salmonis (salmon louse)
KEGG pathway lsm04070
Organism: Lepeophtheirus salmonis (salmon louse) (Eukaryotes > Animals > other Arthropods > Crustaceans)
Projected from a reference pathway through KEGG orthologs, so not all of it need apply to this organism.
Class: Environmental Information Processing > Signal transduction

Reactions:
  1D-myo-Inositol 3-phosphate => myo-Inositol. 1D-myo-Inositol 3-phosphate + H2O <=> myo-Inositol + Orthophosphate (R01187, EC 3.1.3.25). Catalysed by myo-inositol-1(or 4)-monophosphatase: 121119963, 121128126.
  myo-Inositol + CDP-diacylglycerol => 1-Phosphatidyl-D-myo-inositol. CDP-diacylglycerol + myo-Inositol <=> CMP + 1-Phosphatidyl-D-myo-inositol (R01802, EC 2.7.8.11). Catalysed by CDP-diacylglycerol--inositol 3-phosphatidyltransferase: 121119940, 121119941, 121129780, 121131240, 121131241.
  1-Phosphatidyl-D-myo-inositol => 1,2-Diacyl-sn-glycerol + Inositol 1-phosphate. 1-Phosphatidyl-D-myo-inositol + H2O <=> Inositol 1-phosphate + 1,2-Diacyl-sn-glycerol (R03332, EC 3.1.4.11). Catalysed by phosphatidylinositol phospholipase C, gamma-1: sl (121129012); phosphatidylinositol phospholipase C, delta: 121116070; phosphatidylinositol phospholipase C, beta: 121113662, 121116655, 121129044, 121130151.
  Inositol 1-phosphate => myo-Inositol. Inositol 1-phosphate + H2O <=> myo-Inositol + Orthophosphate (R01185, EC 3.1.3.25). Catalysed by myo-inositol-1(or 4)-monophosphatase: 121119963, 121128126.
  1,2-Diacyl-sn-glycerol => Phosphatidate. ATP + 1,2-Diacyl-sn-glycerol <=> ADP + Phosphatidate (R02240, EC 2.7.1.107). Catalysed by diacylglycerol kinase (ATP): 121115831, 121118665, 121119516.
  Phosphatidate => CDP-diacylglycerol. CTP + Phosphatidate <=> Diphosphate + CDP-diacylglycerol (R01799, EC 2.7.7.41). Catalysed by phosphatidate cytidylyltransferase: Cds (121128935).
  1-Phosphatidyl-D-myo-inositol => 1-Phosphatidyl-1D-myo-inositol 4-phosphate. ATP + 1-Phosphatidyl-D-myo-inositol <=> ADP + 1-Phosphatidyl-1D-myo-inositol 4-phosphate (R03361, EC 2.7.1.67). Catalysed by phosphatidylinositol 4-kinase A: Pi4KIIIalpha (121118731); phosphatidylinositol 4-kinase type 2: Pi4KIIalpha (121132447); phosphatidylinositol 4-kinase B: fwd (121119566).
  1-Phosphatidyl-1D-myo-inositol 4-phosphate => 1-Phosphatidyl-D-myo-inositol 4,5-bisphosphate. ATP + 1-Phosphatidyl-1D-myo-inositol 4-phosphate <=> ADP + 1-Phosphatidyl-D-myo-inositol 4,5-bisphosphate (R03469, EC 2.7.1.68). Catalysed by 1-phosphatidylinositol-4-phosphate 5-kinase: PIP4K (121115817), 121120654.
  1-Phosphatidyl-D-myo-inositol 4,5-bisphosphate => D-myo-Inositol 1,4,5-trisphosphate + 1,2-Diacyl-sn-glycerol. 1-Phosphatidyl-D-myo-inositol 4,5-bisphosphate + H2O <=> D-myo-Inositol 1,4,5-trisphosphate + 1,2-Diacyl-sn-glycerol (R03435, EC 3.1.4.11). Catalysed by phosphatidylinositol phospholipase C, gamma-1: sl; phosphatidylinositol phospholipase C, delta: 121116070; phosphatidylinositol phospholipase C, beta: 121113662, 121116655, 121129044, 121130151.
  D-myo-Inositol 1,4,5-trisphosphate => 1D-myo-Inositol 1,4-bisphosphate. D-myo-Inositol 1,4,5-trisphosphate + H2O <=> 1D-myo-Inositol 1,4-bisphosphate + Orthophosphate (R03394, EC 3.1.3.56). Catalysed by inositol polyphosphate 5-phosphatase INPP5A: 5PtaseI (121125622).
  1D-myo-Inositol 1,4-bisphosphate => myo-Inositol 4-phosphate. 1D-myo-Inositol 1,3,4-trisphosphate + H2O <=> D-myo-Inositol 3,4-bisphosphate + Orthophosphate (R03427, EC 3.1.3.57). Catalysed by inositol polyphosphate 1-phosphatase: Ipp (121129229).
  myo-Inositol 4-phosphate => myo-Inositol. myo-Inositol 4-phosphate + H2O <=> myo-Inositol + Orthophosphate (R01186, EC 3.1.3.25). Catalysed by myo-inositol-1(or 4)-monophosphatase: 121119963, 121128126.
  D-myo-Inositol 1,4,5-trisphosphate => 1D-myo-Inositol 1,3,4,5-tetrakisphosphate. ATP + D-myo-Inositol 1,4,5-trisphosphate <=> ADP + 1D-myo-Inositol 1,3,4,5-tetrakisphosphate (R03433, EC 2.7.1.127). Catalysed by 1D-myo-inositol-triphosphate 3-kinase: 121130020.
  1D-myo-Inositol 1,3,4,5-tetrakisphosphate => 1D-myo-Inositol 1,3,4-trisphosphate. 1D-myo-Inositol 1,3,4,5-tetrakisphosphate + H2O <=> 1D-myo-Inositol 1,3,4-trisphosphate + Orthophosphate (R03430, EC 3.1.3.56). Catalysed by inositol polyphosphate 5-phosphatase INPP5A: 5PtaseI.
  1D-myo-Inositol 1,3,4-trisphosphate => D-myo-Inositol 3,4-bisphosphate. 1D-myo-Inositol 1,4-bisphosphate + H2O <=> myo-Inositol 4-phosphate + Orthophosphate (R03393, EC 3.1.3.57). Catalysed by inositol polyphosphate 1-phosphatase: Ipp.
  1D-myo-Inositol 1,3,4,6-tetrakisphosphate => 1D-myo-Inositol 1,3,4,5,6-pentakisphosphate. ATP + 1D-myo-Inositol 1,3,4,6-tetrakisphosphate <=> ADP + 1D-myo-Inositol 1,3,4,5,6-pentakisphosphate (R03478, EC 2.7.1.140). Catalysed by inositol-polyphosphate multikinase: 121124218.
  1D-myo-Inositol 1,3,4,5,6-pentakisphosphate => Phytic acid. Phytic acid + ADP <=> 1D-myo-Inositol 1,3,4,5,6-pentakisphosphate + ATP (R05202, EC 2.7.1.158). Catalysed by inositol-pentakisphosphate 2-kinase: Ipk1 (121117768).
  Phytic acid => 1-Diphosinositol pentakisphosphate. ATP + Phytic acid <=> ADP + 1-Diphosinositol pentakisphosphate (R05799, EC 2.7.4.24). Catalysed by inositol-hexakisphosphate/diphosphoinositol-pentakisphosphate 1-kinase: 121126147.
  1-Diphosinositol pentakisphosphate => 1D-myo-Inositol 1,5-bis(diphosphate) 2,3,4,6-tetrakisphosphate. ATP + 1-Diphosinositol pentakisphosphate <=> ADP + 1D-myo-Inositol 1,5-bis(diphosphate) 2,3,4,6-tetrakisphosphate (R10548, EC 2.7.4.21). Catalysed by inositol-hexakisphosphate 5-kinase: 121121490.
  Phytic acid => 5-PP-InsP5. ATP + Phytic acid <=> ADP + 5-PP-InsP5 (R09087, EC 2.7.4.21). Catalysed by inositol-hexakisphosphate 5-kinase: 121121490.
  5-PP-InsP5 => 1D-myo-Inositol 1,5-bis(diphosphate) 2,3,4,6-tetrakisphosphate. ATP + 5-PP-InsP5 <=> ADP + 1D-myo-Inositol 1,5-bis(diphosphate) 2,3,4,6-tetrakisphosphate (R08964, EC 2.7.4.24). Catalysed by inositol-hexakisphosphate/diphosphoinositol-pentakisphosphate 1-kinase: 121126147.
  1D-myo-Inositol 1,3,4,5-tetrakisphosphate => 1D-myo-Inositol 1,3,4,5,6-pentakisphosphate. ATP + 1D-myo-Inositol 1,3,4,5-tetrakisphosphate <=> ADP + 1D-myo-Inositol 1,3,4,5,6-pentakisphosphate (R10953, EC 2.7.1.151). Catalysed by inositol-polyphosphate multikinase: 121124218.
  D-myo-Inositol 1,4,5-trisphosphate => 1D-myo-Inositol 1,4,5,6-tetrakisphosphate. ATP + D-myo-Inositol 1,4,5-trisphosphate <=> ADP + 1D-myo-Inositol 1,4,5,6-tetrakisphosphate (R05800, EC 2.7.1.151). Catalysed by inositol-polyphosphate multikinase: 121124218.
  1D-myo-Inositol 1,4,5,6-tetrakisphosphate => 1D-myo-Inositol 1,3,4,5,6-pentakisphosphate. ATP + 1D-myo-Inositol 1,4,5,6-tetrakisphosphate <=> ADP + 1D-myo-Inositol 1,3,4,5,6-pentakisphosphate (R05801, EC 2.7.1.151). Catalysed by inositol-polyphosphate multikinase: 121124218.
  1-Phosphatidyl-D-myo-inositol 4,5-bisphosphate => 1-Phosphatidyl-1D-myo-inositol 4-phosphate. 1-Phosphatidyl-D-myo-inositol 4,5-bisphosphate + H2O <=> 1-Phosphatidyl-1D-myo-inositol 4-phosphate + Orthophosphate (R04404, EC 3.1.3.36). Catalysed by inositol polyphosphate 5-phosphatase INPP5B/F: Ocrl (121119273); inositol polyphosphate 5-phosphatase INPP5E: INPP5E (121121265); synaptojanin: 121127533.
  1-Phosphatidyl-1D-myo-inositol 4-phosphate => 1-Phosphatidyl-1D-myo-inositol 3,4-bisphosphate. ATP + 1-Phosphatidyl-1D-myo-inositol 4-phosphate <=> ADP + 1-Phosphatidyl-1D-myo-inositol 3,4-bisphosphate (R05795, EC 2.7.1.154). Catalysed by phosphatidylinositol-4-phosphate 3-kinase: Pi3K68D (121114934); phosphoinositide-3-kinase regulatory subunit alpha/beta/delta: Pi3K21B (121114447).
  1-Phosphatidyl-1D-myo-inositol 3-phosphate => 1-Phosphatidyl-D-myo-inositol. 1-Phosphatidyl-1D-myo-inositol 3-phosphate + H2O <=> 1-Phosphatidyl-D-myo-inositol + Orthophosphate (R03363, EC 3.1.3.67). Catalysed by phosphatidylinositol-3,4,5-trisphosphate 3-phosphatase and dual-specificity protein phosphatase PTEN: 121123901.
  1-Phosphatidyl-D-myo-inositol => 1-Phosphatidyl-1D-myo-inositol 3-phosphate. ATP + 1-Phosphatidyl-D-myo-inositol <=> ADP + 1-Phosphatidyl-1D-myo-inositol 3-phosphate (R03362, EC 2.7.1.137, 2.7.1.154). Catalysed by phosphatidylinositol 3-kinase: 121116341, Pi3K59F (121117330); phosphatidylinositol-4-phosphate 3-kinase: Pi3K68D; phosphoinositide-3-kinase regulatory subunit alpha/beta/delta: Pi3K21B.
  1-Phosphatidyl-1D-myo-inositol 3,5-bisphosphate => 1-Phosphatidyl-1D-myo-inositol 5-phosphate. 1-Phosphatidyl-1D-myo-inositol 3,5-bisphosphate + H2O <=> 1-Phosphatidyl-1D-myo-inositol 5-phosphate + Orthophosphate (R10928, EC 3.1.3.95). Catalysed by myotubularin-related protein 1/2: 121117230; myotubularin-related protein 3/4: 121122759; myotubularin-related protein 6/7/8: Mtmr6 (121123997).
  1-Phosphatidyl-D-myo-inositol 4,5-bisphosphate => Phosphatidylinositol-3,4,5-trisphosphate. ATP + 1-Phosphatidyl-D-myo-inositol 4,5-bisphosphate <=> ADP + Phosphatidylinositol-3,4,5-trisphosphate (R04545, EC 2.7.1.153). Catalysed by phosphatidylinositol-4,5-bisphosphate 3-kinase catalytic subunit alpha/beta/delta: Pi3K92E (121125791); phosphoinositide-3-kinase regulatory subunit alpha/beta/delta: Pi3K21B.
  Phosphatidylinositol-3,4,5-trisphosphate => 1-Phosphatidyl-D-myo-inositol 4,5-bisphosphate. Phosphatidylinositol-3,4,5-trisphosphate + H2O <=> 1-Phosphatidyl-D-myo-inositol 4,5-bisphosphate + Orthophosphate (R04513, EC 3.1.3.67). Catalysed by phosphatidylinositol-3,4,5-trisphosphate 3-phosphatase and dual-specificity protein phosphatase PTEN: 121123901.
  1-Phosphatidyl-D-myo-inositol 4,5-bisphosphate => 1-Phosphatidyl-1D-myo-inositol 5-phosphate. 1-Phosphatidyl-D-myo-inositol 4,5-bisphosphate + H2O <=> 1-Phosphatidyl-1D-myo-inositol 5-phosphate + Orthophosphate (R08981, EC 3.1.3.78). Catalysed by phosphatidylinositol-4,5-bisphosphate 4-phosphatase: 121117358.
  Phosphatidylinositol-3,4,5-trisphosphate => 1-Phosphatidyl-1D-myo-inositol 3,4-bisphosphate. Phosphatidylinositol-3,4,5-trisphosphate + H2O <=> 1-Phosphatidyl-1D-myo-inositol 3,4-bisphosphate + Orthophosphate (R09827, EC 3.1.3.36). Catalysed by inositol polyphosphate 5-phosphatase INPP5B/F: Ocrl; inositol polyphosphate 5-phosphatase INPP5E: INPP5E; synaptojanin: 121127533.
  1-Phosphatidyl-1D-myo-inositol 4-phosphate => 1,2-Diacyl-sn-glycerol + 1D-myo-Inositol 1,4-bisphosphate. 1-Phosphatidyl-1D-myo-inositol 4-phosphate + H2O <=> 1D-myo-Inositol 1,4-bisphosphate + 1,2-Diacyl-sn-glycerol (R10952, EC 3.1.4.11). Catalysed by phosphatidylinositol phospholipase C, gamma-1: sl; phosphatidylinositol phospholipase C, delta: 121116070; phosphatidylinositol phospholipase C, beta: 121113662, 121116655, 121129044, 121130151.
  1-Phosphatidyl-1D-myo-inositol 4-phosphate => 1-Phosphatidyl-D-myo-inositol. 1-Phosphatidyl-1D-myo-inositol 4-phosphate + H2O <=> 1-Phosphatidyl-D-myo-inositol + Orthophosphate (R11680, EC 3.1.3.-). Catalysed by phosphatidylinositol 4-phosphatase: 121125833, Sac1 (121129181); phosphatidylinositol 4-phosphatase: sp3 (121119604).

Other genes on the map:
  121118146: inositol monophosphatase 3 [K15759; EC 3.1.3.7]
  Itpr (121128736): inositol 1,4,5-trisphosphate receptor isoform X2 [K04958]
  121119323: calcium-dependent protein kinase C isoform X3 [K02677; EC 2.7.11.13]
  121114886: neo-calmodulin [K02183]
  121115088: troponin C, isotype gamma [K02183]
  121116688: 20 kDa calcium-binding protein isoform X1 [K02183]
  121118788: neo-calmodulin [K02183]
  121119554: neo-calmodulin [K02183]
  121120258: calmodulin [K02183]
  121120435: neo-calmodulin [K02183]
  121121975: neo-calmodulin [K02183]
  121122239: uncharacterized protein [K02183]
  121125156: calmodulin [K02183]
  121125449: calmodulin-alpha isoform X2 [K02183]
  121125782: calmodulin, striated muscle [K02183]
  121126926: uncharacterized protein isoform X1 [K02183]
  121127239: neo-calmodulin [K02183]
  121127614: neo-calmodulin [K02183]
  121127615: neo-calmodulin isoform X1 [K02183]
  121127986: neo-calmodulin isoform X2 [K02183]
  121128147: neo-calmodulin [K02183]
  121128410: neo-calmodulin [K02183]
  121128433: uncharacterized protein [K02183]
  121128509: neo-calmodulin [K02183]
  121128544: neo-calmodulin [K02183]
  121128978: neo-calmodulin [K02183]
  121129436: neo-calmodulin [K02183]
  121129621: uncharacterized protein [K02183]
  121130562: neo-calmodulin [K02183]
  121131928: calmodulin-A [K02183]
